Neuroactive ligand signaling - Anopheles darlingi (American malaria mosquito)
KEGG pathway adar04082
Organism: Anopheles darlingi (American malaria mosquito) (Eukaryotes > Animals > Insects > Diptera)
Projected from a reference pathway through KEGG orthologs, so not all of it need apply to this organism.
Only part of this genome's gene assignments is listed here.
Class: Environmental Information Processing > Signaling molecules and interaction

Interactions and regulation (reference wiring, genes placed by orthology):
* L-Glutamate is linked to Nmdar1/125958314 [GRIN3A], 125954300 [GRIA3] and Eaat2 (relation type not given).
* Calcium cation/Sodium cation is linked to Nmdar1/125958314 [GRIN3A] (relation type not given).
* Sodium cation is linked to 125954300 [GRIA3] (relation type not given).
* Galphas activates rut group (rut, Adcy2, Ac3, Adcy8, Ac13E).
* Gbeta5/Galphai/125953305 [GNB1] inhibits rut group.
* L-Glutamate is linked to MFS17 (relation type not given).
* 4-Aminobutanoate is linked to 125948731 [GABRA]/125956606 [GABRA] (relation type not given).
* Adenosine is linked to AdoR (relation type not given).
* AdoR activates Gbeta5/Galphai/125953305 [GNB1].
* ChAT is linked to VAChT via Acetylcholine.
* Dopamine is linked to Dop1R1, Dop2R and DAT (relation type not given).
* Dop1R1 activates Galphaq.
* Dop2R activates Gbeta5/Galphai/125953305 [GNB1].
* Serotonin is linked to 125948560 [HTR7], 125954265 [HTR1]/125955990 [HTR1] and 125956072 [SLC6A4] (relation type not given).
* 125954265 [HTR1]/125955990 [HTR1] activates Gbeta5/Galphai/125953305 [GNB1].
* 125948560 [HTR7] activates Galphas.

Genes:
* ChAT (125949133): choline O-acetyltransferase [K00623; EC 2.3.1.6]
* 125956081: classical protein kinase C alpha type [K02677; EC 2.7.11.13]
* Dop1R1 (125952263): dopamine receptor D1 [K04144]
* Dop2R (125959234): dopamine receptor D2 [K04145]
* 125954265: 5-hydroxytryptamine receptor-like [K04153]
* 125955990: 5-hydroxytryptamine receptor-like [K04153]
* 125948560: 5-hydroxytryptamine receptor 1-like [K04163]
* AdoR (125954507): adenosine receptor A2a [K04266]
* 125953305: guanine nucleotide-binding protein G(I)/G(S)/G(T) subunit beta-1 [K04536]
* Gbeta5 (125954556): guanine nucleotide-binding protein subunit beta-5 [K04539]
* Galphai (125956573): guanine nucleotide-binding protein G(i) subunit alpha [K04630]
* Galphas (125958216): guanine nucleotide-binding protein G(s) subunit alpha [K04632]
* Galphaq (125956474): guanine nucleotide-binding protein G(q) subunit alpha [K04634]
* DAT (125954993): solute carrier family 6 (neurotransmitter transporter, dopamine) member 3 [K05036]
* 125956072: solute carrier family 6 (neurotransmitter transporter, serotonin) member 4 [K05037]
* 125948731: gamma-aminobutyric acid receptor subunit alpha-6 isoform X1 [K05175]
* 125956606: gamma-aminobutyric acid receptor alpha-like [K05175]
* 125954300: glutamate receptor 3 [K05199]
* Nmdar1 (125951035): glutamate receptor ionotropic, NMDA 1 [K05208]
* 125958314: glutamate receptor ionotropic, NMDA 3A [K05213]
* Eaat2 (125951618): solute carrier family 1 (glial high affinity glutamate transporter), member 2 [K05613]
* rut (125948055): adenylate cyclase 1 [K08041; EC 4.6.1.1]
* Adcy2 (125956919): adenylate cyclase 2 [K08042; EC 4.6.1.1]
* Ac3 (125951336): adenylate cyclase 3 [K08043; EC 4.6.1.1]
* Adcy8 (125959653): adenylate cyclase 8 [K08048; EC 4.6.1.1]
* Ac13E (125957009): adenylate cyclase 9 [K08049; EC 4.6.1.1]
* MFS17 (125947947): vesicular glutamate transporter 3 isoform X1 [K12302]
* ChT (125949136): solute carrier family 5 (high affinity choline transporter), member 7 [K14387]
* VAChT (125949157): MFS transporter, DHA1 family, solute carrier family 18 (vesicular acetylcholine transporter), member A3 [K14636]
